Organism: Homo sapiens

Components:
1. LAD1 (Ladinin-1, UniProt O00515)
2. PSCA (Prostate stem cell antigen, UniProt O43653)
3. RAET1L (UL16-binding protein 6, UniProt Q5VY80)
4. CDHR1 (Cadherin-related family member 1, UniProt Q96JP9)

hu.MAP: huMAP3_00950.1
Evidence: machine learning method evidence used in automatic assertion (ECO:0008004)

Complex: Predicted complex CDHR1-LAD1-PSCA-RAET1L
Complex Portal accession: CPX-12050